Carbohydrate-active enzymes of one genome, by CAZy family (locus or protein name [GenBank protein]).
Glycoside Hydrolases (GH) in 40 proteins; GlycosylTransferases (GT) in 42 proteins; Polysaccharide Lyases (PL) in 2 proteins; Carbohydrate Esterases (CE) in 6 proteins; Carbohydrate-Binding Modules (CBM) in 9 proteins

GH3 (2): CJO82_11550 [AXW06417.1]; CJO82_12700 [AXW06624.1]
GH5 (2): endoglucanase, partial (fragment) [ART33553.1]; CJO82_17095 [AXW07631.1]
GH6+CBM2 (1): CJO82_23440 [AXW08713.1]
GH13 (2): CJO82_17395 (TreY) [AXW07684.1]; CJO82_17420 (TreS) [AXW07686.1]
GH15 (1): CJO82_09385 [AXW06044.1]
GH23 (5): CJO82_16005 [AXW07511.1]; CJO82_08935 [AXW05964.1]; CJO82_12020 [AXW06505.1]; CJO82_02980 [AXW04889.1]; CJO82_12990 [AXW06675.1]
GH23+CBM50 (1): CJO82_07285 [AXW05673.1]
GH28 (4): CJO82_01085 [AXW04555.1]; CJO82_19935 [AXW08127.1]; CJO82_20170 [AXW08171.1]; CJO82_20175 [AXW08909.1]
GH31 (1): CJO82_11465 [AXW06405.1]
GH32 (1): CJO82_21295 [AXW08365.1]
GH37 (1): CJO82_17595 [AXW07715.1]
GH73 (1): CJO82_17905 (FlgJ) [AXW07769.1]
GH88 (1): CJO82_20475 [AXW08222.1]
GH102 (1): CJO82_02645 [AXW04831.1]
GH103 (2): CJO82_22085 [AXW08497.1]; CJO82_12245 (MltB) [AXW06544.1]
GH135 (1): CJO82_16570 [AXW07539.1]
GH166+CE21 (2): CJO82_05400 [AXW05330.1]; CJO82_01165 [AXW04569.1]
GH186 (3): CJO82_01585 [AXW04642.1]; CJO82_17545 [AXW07708.1]; CJO82_02485 (MdoG) [AXW04800.1]
GH191 (1): CJO82_05545 [AXW05357.1]
GHnc (3): CJO82_02540 [AXW04811.1]; CJO82_19975 [AXW08907.1]; CJO82_08690 [AXW05924.1]
GHnc+GH13 (1): CJO82_17425 [AXW07687.1]
GT2 (11): CJO82_13140 [AXW06698.1]; CJO82_05745 [AXW05395.1]; CJO82_02480 [AXW04799.1]; CJO82_14420 [AXW06931.1]; CJO82_05750 [AXW05396.1]; CJO82_17680 (PgaC) [AXW07731.1]; CJO82_13150 [AXW06699.1]; CJO82_10065 [AXW06162.1]; CJO82_18000 [AXW07787.1]; CJO82_05740 [AXW05394.1]; CJO82_13345 [AXW06735.1]
GT4 (6): CJO82_20825 [AXW08281.1]; CJO82_05425 [AXW05334.1]; CJO82_20610 [AXW08245.1]; CJO82_20805 [AXW08277.1]; CJO82_06355 [AXW05501.1]; CJO82_18725 [AXW07911.1]
GT5 (1): CJO82_17430 [AXW08864.1]
GT9 (3): CJO82_13735 (WaaF) [AXW06800.1]; CJO82_18720 (WaaC) [AXW07910.1]; CJO82_13120 (WaaC) [AXW06694.1]
GT19 (1): CJO82_09580 [AXW06075.1]
GT20 (2): CJO82_21510 (OtsA) [AXW08401.1]; CJO82_19220 [AXW07999.1]
GT28 (1): CJO82_02830 (MurG) [AXW04862.1]
GT30 (1): CJO82_13115 [AXW06693.1]
GT32 (1): CJO82_18005 [AXW07788.1]
GT41 (1): CJO82_17640 [AXW07724.1]
GT51 (2): CJO82_02020 [AXW04715.1]; CJO82_03180 (MtgA) [AXW04926.1]
GT83 (2): CJO82_10050 [AXW06159.1]; CJO82_21905 [AXW08467.1]
GT104 (1): CJO82_11540 [AXW06416.1]
GT119 (2): CJO82_02825 (FtsW) [AXW04861.1]; CJO82_16130 [AXW07238.1]
GT121 (2): CJO82_05735 [AXW05393.1]; CJO82_13765 [AXW06806.1]
GT122 (1): CJO82_13145 [AXW07471.1]
GTnc (4): CJO82_08955 [AXW05966.1]; CJO82_20615 [AXW08246.1]; CJO82_03540 [AXW07344.1]; CJO82_20620 [AXW08247.1]
PL3 (1): CJO82_03185 [AXW04927.1]
PLnc (1): CJO82_20810 [AXW08278.1]
CE4 (1): CJO82_06205 [AXW05474.1]
CE4+GH153 (1): CJO82_17675 (PgaB) [AXW07730.1]
CE8 (1): CJO82_17075 [AXW07627.1]
CE11 (1): CJO82_02865 [AXW04869.1]
CBM32 (1): CJO82_17605 [AXW07717.1]
CBM48+GH13 (1): CJO82_17415 [AXW07685.1]
CBM50 (4): CJO82_06045 [AXW05447.1]; CJO82_11505 [AXW06412.1]; CJO82_10700 [AXW06276.1]; CJO82_16100 [AXW07232.1]
CBM63 (1): CJO82_12465 [AXW06579.1]

This is Ralstonia solanacearum T51.